Gluconeogenesis in Blastopirellula retiformator

Class: Carbohydrate biosynthesis. Proteins placed by automatic annotation (unreviewed entries).

Member: glucose-6-phosphate isomerase (EC 5.3.1.9). Genes: pgi (Enr8_27980, A0A5C5V5G4)
  alpha-D-glucose 6-phosphate = beta-D-fructose 6-phosphate [RHEA:11816]
Member: triose-phosphate isomerase (EC 5.3.1.1). Genes: tpiA (Enr8_45880, A0A5C5UU86)
  D-glyceraldehyde 3-phosphate = dihydroxyacetone phosphate [RHEA:18585]
Member: phosphoenolpyruvate carboxykinase (ATP) (EC 4.1.1.49). Genes: pckA (Enr8_45450, A0A5C5UVM0)
  oxaloacetate + ATP = phosphoenolpyruvate + ADP + CO2 [RHEA:18617]
Member: pyruvate carboxylase (EC 6.4.1.1). Genes: cfiB (Enr8_51000, A0A5C5UTV5)
  hydrogencarbonate + pyruvate + ATP = oxaloacetate + ADP + phosphate + H(+) [RHEA:20844]
